Cholesterol metabolism in Mohoua ochrocephala

Class: Steroid metabolism. Proteins placed by automatic annotation (unreviewed entries).

Member: galactosylceramidase (EC 3.2.1.46); glucosylceramidase (EC 3.2.1.45). Genes: Gba_4 (MOHOCH_R10216, A0A7K7XZ68)
  cholesteryl 3-beta-D-glucoside + H2O = cholesterol + D-glucose [RHEA:11956]
  a beta-D-galactosyl-(1<->1')-N-acylsphing-4-enine + H2O = D-galactose + an N-acylsphing-4-enine [RHEA:14297]
  a beta-D-galactosyl-(1<->1')-N-acylsphing-4-enine + cholesterol = cholesteryl 3-beta-D-galactoside + an N-acylsphing-4-enine [RHEA:70235]
  1-(beta-D-galactosyl)-N-dodecanoylsphing-4-enine + cholesterol = cholesteryl 3-beta-D-galactoside + N-dodecanoylsphing-4-enine [RHEA:70255]
  a beta-D-glucosyl-(1<->1')-N-acylsphing-4-enine + cholesterol = cholesteryl 3-beta-D-glucoside + an N-acylsphing-4-enine [RHEA:58264]
  a beta-D-glucosyl-(1<->1')-N-acylsphing-4-enine + H2O = an N-acylsphing-4-enine + D-glucose [RHEA:13269]
  beta-D-glucosyl-N-(9Z-octadecenoyl)-sphing-4E-enine + cholesterol = N-(9Z-octadecenoyl)-sphing-4-enine + cholesteryl 3-beta-D-glucoside [RHEA:58324]
  a beta-D-xylosyl-(1<->1')-N-acylsphing-4-enine + cholesterol = cholesteryl 3-beta-D-xyloside + an N-acylsphing-4-enine [RHEA:70239]
  beta-D-glucosyl-N-octanoylsphing-4E-enine + cholesterol = N-octanoylsphing-4-enine + cholesteryl 3-beta-D-glucoside [RHEA:70303]
  beta-D-glucosyl-(1<->1')-N-(15Z-tetracosenoyl)-sphing-4-enine + cholesterol = N-(15Z-tetracosenoyl)-sphing-4-enine + cholesteryl 3-beta-D-glucoside [RHEA:70315]
  beta-D-glucosyl-(1<->1)-N-octadecanoylsphing-4-enine + cholesterol = cholesteryl 3-beta-D-glucoside + N-octadecanoylsphing-4-enine [RHEA:70311]
  beta-D-glucosyl-N-dodecanoylsphing-4-enine + cholesterol = N-dodecanoylsphing-4-enine + cholesteryl 3-beta-D-glucoside [RHEA:70307]
  beta-D-xylosyl-(1<->1')-N-(9Z-octadecenoyl)-sphing-4-enine + cholesterol = cholesteryl 3-beta-D-xyloside + N-(9Z-octadecenoyl)-sphing-4-enine [RHEA:70251]
Member: glucosylceramidase (EC 3.2.1.45); galactosylceramidase (EC 3.2.1.46). Genes: Gba_2 (MOHOCH_R10214, A0A7K7XZ63)
  a beta-D-glucosyl-(1<->1')-N-acylsphing-4-enine + H2O = an N-acylsphing-4-enine + D-glucose [RHEA:13269]
  a beta-D-galactosyl-(1<->1')-N-acylsphing-4-enine + cholesterol = cholesteryl 3-beta-D-galactoside + an N-acylsphing-4-enine [RHEA:70235]
  cholesteryl 3-beta-D-glucoside + H2O = cholesterol + D-glucose [RHEA:11956]
  1-(beta-D-galactosyl)-N-dodecanoylsphing-4-enine + cholesterol = cholesteryl 3-beta-D-galactoside + N-dodecanoylsphing-4-enine [RHEA:70255]
  beta-D-glucosyl-N-(9Z-octadecenoyl)-sphing-4E-enine + cholesterol = N-(9Z-octadecenoyl)-sphing-4-enine + cholesteryl 3-beta-D-glucoside [RHEA:58324]
  a beta-D-galactosyl-(1<->1')-N-acylsphing-4-enine + H2O = D-galactose + an N-acylsphing-4-enine [RHEA:14297]
  a beta-D-glucosyl-(1<->1')-N-acylsphing-4-enine + cholesterol = cholesteryl 3-beta-D-glucoside + an N-acylsphing-4-enine [RHEA:58264]
  beta-D-glucosyl-(1<->1)-N-octadecanoylsphing-4-enine + cholesterol = cholesteryl 3-beta-D-glucoside + N-octadecanoylsphing-4-enine [RHEA:70311]
  beta-D-xylosyl-(1<->1')-N-(9Z-octadecenoyl)-sphing-4-enine + cholesterol = cholesteryl 3-beta-D-xyloside + N-(9Z-octadecenoyl)-sphing-4-enine [RHEA:70251]
  beta-D-glucosyl-N-octanoylsphing-4E-enine + cholesterol = N-octanoylsphing-4-enine + cholesteryl 3-beta-D-glucoside [RHEA:70303]
  beta-D-glucosyl-(1<->1')-N-(15Z-tetracosenoyl)-sphing-4-enine + cholesterol = N-(15Z-tetracosenoyl)-sphing-4-enine + cholesteryl 3-beta-D-glucoside [RHEA:70315]
  a beta-D-xylosyl-(1<->1')-N-acylsphing-4-enine + cholesterol = cholesteryl 3-beta-D-xyloside + an N-acylsphing-4-enine [RHEA:70239]
  beta-D-glucosyl-N-dodecanoylsphing-4-enine + cholesterol = N-dodecanoylsphing-4-enine + cholesteryl 3-beta-D-glucoside [RHEA:70307]
Member: galactosylceramidase (EC 3.2.1.46); glucosylceramidase (EC 3.2.1.45). Genes: Gba_0 (MOHOCH_R10211, A0A7K7XYA4)
  a beta-D-galactosyl-(1<->1')-N-acylsphing-4-enine + H2O = D-galactose + an N-acylsphing-4-enine [RHEA:14297]
  cholesteryl 3-beta-D-glucoside + H2O = cholesterol + D-glucose [RHEA:11956]
  a beta-D-glucosyl-(1<->1')-N-acylsphing-4-enine + cholesterol = cholesteryl 3-beta-D-glucoside + an N-acylsphing-4-enine [RHEA:58264]
  a beta-D-glucosyl-(1<->1')-N-acylsphing-4-enine + H2O = an N-acylsphing-4-enine + D-glucose [RHEA:13269]
  beta-D-glucosyl-N-(9Z-octadecenoyl)-sphing-4E-enine + cholesterol = N-(9Z-octadecenoyl)-sphing-4-enine + cholesteryl 3-beta-D-glucoside [RHEA:58324]
  a beta-D-galactosyl-(1<->1')-N-acylsphing-4-enine + cholesterol = cholesteryl 3-beta-D-galactoside + an N-acylsphing-4-enine [RHEA:70235]
  1-(beta-D-galactosyl)-N-dodecanoylsphing-4-enine + cholesterol = cholesteryl 3-beta-D-galactoside + N-dodecanoylsphing-4-enine [RHEA:70255]
  a beta-D-xylosyl-(1<->1')-N-acylsphing-4-enine + cholesterol = cholesteryl 3-beta-D-xyloside + an N-acylsphing-4-enine [RHEA:70239]
  beta-D-glucosyl-N-dodecanoylsphing-4-enine + cholesterol = N-dodecanoylsphing-4-enine + cholesteryl 3-beta-D-glucoside [RHEA:70307]
  beta-D-xylosyl-(1<->1')-N-(9Z-octadecenoyl)-sphing-4-enine + cholesterol = cholesteryl 3-beta-D-xyloside + N-(9Z-octadecenoyl)-sphing-4-enine [RHEA:70251]
  beta-D-glucosyl-(1<->1)-N-octadecanoylsphing-4-enine + cholesterol = cholesteryl 3-beta-D-glucoside + N-octadecanoylsphing-4-enine [RHEA:70311]
  beta-D-glucosyl-N-octanoylsphing-4E-enine + cholesterol = N-octanoylsphing-4-enine + cholesteryl 3-beta-D-glucoside [RHEA:70303]
  beta-D-glucosyl-(1<->1')-N-(15Z-tetracosenoyl)-sphing-4-enine + cholesterol = N-(15Z-tetracosenoyl)-sphing-4-enine + cholesteryl 3-beta-D-glucoside [RHEA:70315]
Member: adrenodoxin-NADP(+) reductase (EC 1.18.1.6). Genes: Fdxr (MOHOCH_R04616, A0A7K7X6D8)
  2 reduced [adrenodoxin] + NADP(+) + H(+) = 2 oxidized [adrenodoxin] + NADPH [RHEA:42312]
Member: galactosylceramidase (EC 3.2.1.46); glucosylceramidase (EC 3.2.1.45). Genes: Gba_1 (MOHOCH_R10212, A0A7K7XYC1)
  a beta-D-glucosyl-(1<->1')-N-acylsphing-4-enine + cholesterol = cholesteryl 3-beta-D-glucoside + an N-acylsphing-4-enine [RHEA:58264]
  a beta-D-galactosyl-(1<->1')-N-acylsphing-4-enine + H2O = D-galactose + an N-acylsphing-4-enine [RHEA:14297]
  cholesteryl 3-beta-D-glucoside + H2O = cholesterol + D-glucose [RHEA:11956]
  beta-D-glucosyl-N-(9Z-octadecenoyl)-sphing-4E-enine + cholesterol = N-(9Z-octadecenoyl)-sphing-4-enine + cholesteryl 3-beta-D-glucoside [RHEA:58324]
  1-(beta-D-galactosyl)-N-dodecanoylsphing-4-enine + cholesterol = cholesteryl 3-beta-D-galactoside + N-dodecanoylsphing-4-enine [RHEA:70255]
  a beta-D-glucosyl-(1<->1')-N-acylsphing-4-enine + H2O = an N-acylsphing-4-enine + D-glucose [RHEA:13269]
  a beta-D-galactosyl-(1<->1')-N-acylsphing-4-enine + cholesterol = cholesteryl 3-beta-D-galactoside + an N-acylsphing-4-enine [RHEA:70235]
  a beta-D-xylosyl-(1<->1')-N-acylsphing-4-enine + cholesterol = cholesteryl 3-beta-D-xyloside + an N-acylsphing-4-enine [RHEA:70239]
  beta-D-glucosyl-N-octanoylsphing-4E-enine + cholesterol = N-octanoylsphing-4-enine + cholesteryl 3-beta-D-glucoside [RHEA:70303]
  beta-D-glucosyl-(1<->1')-N-(15Z-tetracosenoyl)-sphing-4-enine + cholesterol = N-(15Z-tetracosenoyl)-sphing-4-enine + cholesteryl 3-beta-D-glucoside [RHEA:70315]
  beta-D-glucosyl-(1<->1)-N-octadecanoylsphing-4-enine + cholesterol = cholesteryl 3-beta-D-glucoside + N-octadecanoylsphing-4-enine [RHEA:70311]
  beta-D-glucosyl-N-dodecanoylsphing-4-enine + cholesterol = N-dodecanoylsphing-4-enine + cholesteryl 3-beta-D-glucoside [RHEA:70307]
  beta-D-xylosyl-(1<->1')-N-(9Z-octadecenoyl)-sphing-4-enine + cholesterol = cholesteryl 3-beta-D-xyloside + N-(9Z-octadecenoyl)-sphing-4-enine [RHEA:70251]
Member: galactosylceramidase (EC 3.2.1.46); glucosylceramidase (EC 3.2.1.45). Genes: Gba_3 (MOHOCH_R10215, A0A7K7XZ37)
  beta-D-glucosyl-N-(9Z-octadecenoyl)-sphing-4E-enine + cholesterol = N-(9Z-octadecenoyl)-sphing-4-enine + cholesteryl 3-beta-D-glucoside [RHEA:58324]
  cholesteryl 3-beta-D-glucoside + H2O = cholesterol + D-glucose [RHEA:11956]
  a beta-D-glucosyl-(1<->1')-N-acylsphing-4-enine + cholesterol = cholesteryl 3-beta-D-glucoside + an N-acylsphing-4-enine [RHEA:58264]
  a beta-D-galactosyl-(1<->1')-N-acylsphing-4-enine + H2O = D-galactose + an N-acylsphing-4-enine [RHEA:14297]
  a beta-D-glucosyl-(1<->1')-N-acylsphing-4-enine + H2O = an N-acylsphing-4-enine + D-glucose [RHEA:13269]
  1-(beta-D-galactosyl)-N-dodecanoylsphing-4-enine + cholesterol = cholesteryl 3-beta-D-galactoside + N-dodecanoylsphing-4-enine [RHEA:70255]
  a beta-D-galactosyl-(1<->1')-N-acylsphing-4-enine + cholesterol = cholesteryl 3-beta-D-galactoside + an N-acylsphing-4-enine [RHEA:70235]
  beta-D-xylosyl-(1<->1')-N-(9Z-octadecenoyl)-sphing-4-enine + cholesterol = cholesteryl 3-beta-D-xyloside + N-(9Z-octadecenoyl)-sphing-4-enine [RHEA:70251]
  beta-D-glucosyl-(1<->1)-N-octadecanoylsphing-4-enine + cholesterol = cholesteryl 3-beta-D-glucoside + N-octadecanoylsphing-4-enine [RHEA:70311]
  beta-D-glucosyl-N-dodecanoylsphing-4-enine + cholesterol = N-dodecanoylsphing-4-enine + cholesteryl 3-beta-D-glucoside [RHEA:70307]
  a beta-D-xylosyl-(1<->1')-N-acylsphing-4-enine + cholesterol = cholesteryl 3-beta-D-xyloside + an N-acylsphing-4-enine [RHEA:70239]
  beta-D-glucosyl-N-octanoylsphing-4E-enine + cholesterol = N-octanoylsphing-4-enine + cholesteryl 3-beta-D-glucoside [RHEA:70303]
  beta-D-glucosyl-(1<->1')-N-(15Z-tetracosenoyl)-sphing-4-enine + cholesterol = N-(15Z-tetracosenoyl)-sphing-4-enine + cholesteryl 3-beta-D-glucoside [RHEA:70315]
Other members. Genes: Star (MOHOCH_R01586, A0A7K7X5E9)
